Nicotinate and nicotinamide metabolism - Methylomonas sp. LW13
KEGG pathway metl00760
Organism: Methylomonas sp. LW13 (Prokaryotes > Bacteria > other Gammaproteobacteria > Methylomonas)
Projected from a reference pathway through KEGG orthologs, so not all of it need apply to this organism.
Class: Metabolism > Metabolism of cofactors and vitamins

NAD biosynthesis, aspartate => quinolinate => NAD (module M00115, complete in this genome):
1) L-Aspartate => Iminoaspartate. L-Aspartate + Oxygen <=> Iminoaspartate + Hydrogen peroxide (R00481, EC 1.4.3.16). Catalysed by L-aspartate oxidase: U737_09795.
2) Iminoaspartate => Quinolinate. Quinolinate + 2 H2O + Orthophosphate <=> Iminoaspartate + Glycerone phosphate (R04292, EC 2.5.1.72). Catalysed by quinolinate synthase: nadA (U737_17360).
3) Quinolinate => Nicotinate D-ribonucleotide. Nicotinate D-ribonucleotide + Diphosphate + CO2 <=> Quinolinate + 5-Phospho-alpha-D-ribose 1-diphosphate (R03348, EC 2.4.2.19). Catalysed by nicotinate-nucleotide pyrophosphorylase (carboxylating): U737_01645.
4) Nicotinate D-ribonucleotide <=> Deamino-NAD+. ATP + Nicotinate D-ribonucleotide <=> Diphosphate + Deamino-NAD+ (R03005, EC 2.7.7.1, 2.7.7.18). Catalysed by nicotinate-nucleotide adenylyltransferase: U737_05560; bifunctional NMN adenylyltransferase/nudix hydrolase: U737_23385.
5) Deamino-NAD+ => NAD+. ATP + Deamino-NAD+ + L-Glutamine + H2O <=> AMP + Diphosphate + NAD+ + L-Glutamate (R00257, EC 6.3.5.1). Catalysed by NAD+ synthase (glutamine-hydrolysing): U737_04110, U737_23380.

Further reactions:
- Nicotinate D-ribonucleotide <=> Nicotinate. Nicotinate D-ribonucleotide + Diphosphate + ADP + Orthophosphate <=> Nicotinate + 5-Phospho-alpha-D-ribose 1-diphosphate + ATP + H2O + H+ (R01724, EC 6.3.4.21). Catalysed by nicotinate phosphoribosyltransferase: pncB (U737_23375).
- Nicotinate D-ribonucleotide => Nicotinate D-ribonucleoside. Nicotinate D-ribonucleotide + H2O <=> Nicotinate D-ribonucleoside + Orthophosphate (R03346, EC 3.1.3.5). Catalysed by 5'-nucleotidase: U737_05815, U737_06905; 5'/3'-nucleotidase: surE (U737_04460).
- Deamino-NAD+ => Nicotinate D-ribonucleotide. Deamino-NAD+ + H2O <=> AMP + Nicotinate D-ribonucleotide (R03004, EC 3.6.1.9). Catalysed by nucleoside triphosphate diphosphatase: U737_20945.
- NAD+ => Nicotinamide D-ribonucleotide. NAD+ + H2O <=> AMP + Nicotinamide D-ribonucleotide (R00103, EC 3.6.1.9). Catalysed by nucleoside triphosphate diphosphatase: U737_20945.
- Nicotinamide D-ribonucleotide <=> NAD+. ATP + Nicotinamide D-ribonucleotide <=> Diphosphate + NAD+ (R00137, EC 2.7.7.1, 2.7.7.18). Catalysed by nicotinate-nucleotide adenylyltransferase: U737_05560; bifunctional NMN adenylyltransferase/nudix hydrolase: U737_23385.
- NAD+ => NADP+. ATP + NAD+ <=> ADP + NADP+ (R00104, EC 2.7.1.23). Catalysed by NAD+ kinase: U737_15815.
- NAD+ => Nicotinamide. NAD+ + Histone N6-acetyl-L-lysine + H2O <=> Nicotinamide + Histone-L-lysine + O-Acetyl-ADP-ribose + H+ (R10633, EC 2.3.1.286). Catalysed by NAD-dependent protein deacetylase/lipoamidase: U737_19945.
- NAD+ => Nicotinamide. NAD+ + Protein N6-acetyl-L-lysine + H2O <=> Nicotinamide + Protein lysine + O-Acetyl-ADP-ribose + H+ (R10634, EC 2.3.1.286). Catalysed by NAD-dependent protein deacetylase/lipoamidase: U737_19945.
- NAD+ <=> NADP+. NADPH + NAD+ + H+ <=> NADP+ + NADH + H+ (R13176, EC 7.1.1.1). Catalysed by proton-translocating NAD(P)+ transhydrogenase subunit alpha: U737_09875; proton-translocating NAD(P)+ transhydrogenase subunit beta: U737_09870.
- Nicotinamide D-ribonucleotide => Nicotinate D-ribonucleotide. Nicotinamide D-ribonucleotide + H2O <=> Nicotinate D-ribonucleotide + Ammonia (R02322, EC 3.5.1.42). Catalysed by nicotinamide-nucleotide amidase: U737_02740.
- Nicotinamide D-ribonucleotide => Nicotinamide-beta-riboside. Nicotinamide D-ribonucleotide + H2O <=> Nicotinamide-beta-riboside + Orthophosphate (R02323, EC 3.1.3.5). Catalysed by 5'-nucleotidase: U737_05815, U737_06905; 5'/3'-nucleotidase: surE.

Modules complete in this genome:
- NAD biosynthesis, aspartate => quinolinate => NAD (M00115)
